Metabolic network seed_Seed272634_1 of Mycoplasma pneumoniae (strain ATCC 29342 / M129 / Subtype 1) (Mycoplasmoides pneumoniae): one group of reactions.

- carbonate hydro-lyase (carbon-dioxide-forming) (rxn00102): hydrogencarbonate + H(+) <=> CO2 + H2O [cytoplasm]
- 4-methyl-3-hydroxy-hexanoyl-ACP hydro-lyase (rxn05361): 4-methyl-3-hydroxy-hexanoyl-ACP <=> 4-methyl-trans-hex-2-enoyl-ACP + H2O [cytoplasm]
- 6-methyl-3-hydroxy-octanoyl-ACP hydro-lyase (rxn05365): 6-methyl-3-hydroxy-octanoyl-ACP <=> 6-methyl-trans-oct-2-enoyl-ACP + H2O [cytoplasm]
- 8-methyl-3-hydroxy-decanoyl-ACP hydro-lyase (rxn05369): 8-methyl-3-hydroxy-decanoyl-ACP <=> 8-methyl-trans-dec-2-enoyl-ACP + H2O [cytoplasm]
- 10-methyl-3-hydroxy-dodecanoyl-ACP hydro-lyase (rxn05373): 10-methyl-trans-dodec-2-enoyl-ACP + H2O <=> 10-methyl-3-hydroxy-dodecanoyl-ACP [cytoplasm]
- 12-methyl-3-hydroxy-tetra-decanoyl-ACP hydro-lyase (rxn05377): 12-methyl-trans-tetra-dec-2-enoyl-ACP + H2O <=> 12-methyl-3-hydroxy-tetra-decanoyl-ACP [cytoplasm]
- 14-methyl-3-hydroxy-hexa-decanoyl-ACP hydro-lyase (rxn05381): 14-methyl-trans-hexa-dec-2-enoyl-ACP + H2O <=> 14-methyl-3-hydroxy-hexa-decanoyl-ACP [cytoplasm]
- 5-methyl-3-hydroxy-hexanoyl-ACP hydro-lyase (rxn05386): 5-methyl-3-hydroxy-hexanoyl-ACP <=> 5-methyl-trans-hex-2-enoyl-ACP + H2O [cytoplasm]
- 7-methyl-3-hydroxy-octanoyl-ACP hydro-lyase (rxn05390): 7-methyl-3-hydroxy-octanoyl-ACP <=> 7-methyl-trans-oct-2-enoyl-ACP + H2O [cytoplasm]
- 9-methyl-3-hydroxy-decanoyl-ACP hydro-lyase (rxn05394): 9-methyl-3-hydroxy-decanoyl-ACP <=> 9-methyl-trans-dec-2-enoyl-ACP + H2O [cytoplasm]
- 11-methyl-3-hydroxy-dodecanoyl-ACP hydro-lyase (rxn05398): 11-methyl-trans-dodec-2-enoyl-ACP + H2O <=> 11-methyl-3-hydroxy-dodecanoyl-ACP [cytoplasm]
- 13-methyl-3-hydroxy-tetra-decanoyl-ACP hydro-lyase (rxn05402): 13-methyl-trans-tetra-dec-2-enoyl-ACP + H2O <=> 13-methyl-3-hydroxy-tetra-decanoyl-ACP [cytoplasm]
- 15-methyl-3-hydroxy-hexa-decanoyl-ACP hydro-lyase (rxn05406): 15-methyl-trans-hexa-dec-2-enoyl-ACP + H2O <=> 15-methyl-3-hydroxy-hexa-decanoyl-ACP [cytoplasm]
- uracil hydro-lyase (adding D-ribose 5-phosphate;pseudouridine-5'-phosphate-forming) (rxn00776): alpha-D-ribofuranose 5-phosphate + Uracil <=> 2 H(+) + psi-UMP + H2O [cytoplasm]. Genes: peg.196 or (peg.292 and peg.549)
- 2-phospho-D-glycerate hydro-lyase (phosphoenolpyruvate-forming) (rxn00459): (2R)-2-phosphoglycerate <=> phosphoenolpyruvate + H2O [cytoplasm]. Genes: peg.607

Group: Lyases: carbon-oxygen lyases (EC 4.2)
